One subsystem of EMBL GEMs Chryseobacterium wanjuense DSM 17724, a genome-scale metabolic model of Chryseobacterium wanjuense DSM 17724: 5 reactions and 4 genes.
The model file names no subsystems; reactions are grouped by the subsystem or pathway that their identifiers have in BiGG, VMH, KEGG or MetaCyc, so a group may be only a fragment of its pathway.

1. Glutaminase, EC 6.3.5.5
   L-Glutamine + H2O → L-Glutamate + Ammonium  (periplasm)
   Genes: WP_089795380.1

2. Glutamine synthetase, EC 6.3.1.2
   ATP + L-Glutamate + Ammonium → ADP + L-Glutamine + H+ + Phosphate  (cytosol)
   Genes: WP_089793690.1

3. Glutaminase, EC 6.3.5.5
   L-Glutamine + H2O → L-Glutamate + Ammonium  (cytosol)
   Genes: WP_089794236.1

4. Glutamate dehydrogenase  NAD, EC 1.4.1.4
   L-Glutamate + H2O + NAD+ → 2-Oxoglutarate + H+ + NADH + Ammonium  (cytosol)
   Genes: WP_089793769.1

5. Glutamate dehydrogenase (NADP), EC 1.4.1.4
   L-Glutamate + H2O + NADP+ ⇌ 2-Oxoglutarate + H+ + NADPH + Ammonium  (cytosol)
   Genes: WP_089793769.1

Subsystem: Glutamate metabolism